A KEGG organism pathway
Organism: Anaerocolumna cellulosilytica (Prokaryotes > Bacteria > Clostridia > Anaerocolumna)
Genes are placed on KEGG's reference pathway by orthology. The organism may not use every step.

Reactions:
- Acetyl-CoA <=> Acetoacetyl-CoA. 2 Acetyl-CoA <=> CoA + Acetoacetyl-CoA (R00238, EC 2.3.1.9). Catalysed by acetyl-CoA C-acetyltransferase: atoB (acsn021_01210).
- Acetoacetate => Acetone. Acetoacetate <=> Acetone + CO2 (R01366, EC 4.1.1.4). Catalysed by acetoacetate decarboxylase: adc (acsn021_01220).
- Acetoacetyl-CoA <=> Acetoacetate. Acetoacetyl-CoA + Acetate <=> Acetoacetate + Acetyl-CoA (R01359, EC 2.8.3.8). Catalysed by acetate CoA/acetoacetate CoA-transferase alpha subunit: scoA (acsn021_01230); acetate CoA/acetoacetate CoA-transferase beta subunit: acsn021_01240.
- Acetone <=> Propan-2-ol. Acetone + NADPH + H+ <=> Propan-2-ol + NADP+ (R01550, EC 1.1.1.80). Catalysed by isopropanol dehydrogenase (NADP+): adh (acsn021_01250).
- Pyruvate => Acetyl-CoA. Acetyl-CoA + Formate <=> CoA + Pyruvate (R00212, EC 2.3.1.54). Catalysed by formate C-acetyltransferase: acsn021_32230.
- Pyruvate => (S)-2-Acetolactate. (S)-2-Acetolactate + CO2 <=> 2 Pyruvate (R00226, EC 2.2.1.6). Catalysed by acetolactate synthase I/II/III large subunit: ilvB (acsn021_21440), acsn021_23140, acsn021_37820; acetolactate synthase I/III small subunit: acsn021_23150, acsn021_33010.
- Pyruvate => Acetyl-CoA. 2 Reduced ferredoxin + Acetyl-CoA + CO2 + 2 H+ <=> 2 Oxidized ferredoxin + Pyruvate + CoA (R01196, EC 1.2.7.1, 1.2.7.11). Catalysed by 2-oxoglutarate/2-oxoacid ferredoxin oxidoreductase subunit alpha: acsn021_31530; 2-oxoglutarate/2-oxoacid ferredoxin oxidoreductase subunit beta: acsn021_31520; pyruvate-ferredoxin/flavodoxin oxidoreductase: pfo (acsn021_31290), nifJ2 (acsn021_39460).
- Butanal => Butanoyl-CoA. Butanal + CoA + NAD+ <=> Butanoyl-CoA + NADH + H+ (R01172, EC 1.2.1.10). Catalysed by acetaldehyde dehydrogenase (acetylating): acsn021_25460; acetaldehyde dehydrogenase / alcohol dehydrogenase: acsn021_45140.
- Butanoyl-CoA <=> Butanoic acid. Butanoyl-CoA + Acetate <=> Butanoic acid + Acetyl-CoA (R01179, EC 2.8.3.8). Catalysed by acetate CoA/acetoacetate CoA-transferase alpha subunit: scoA; acetate CoA/acetoacetate CoA-transferase beta subunit: acsn021_01240.
- (S)-3-Hydroxybutanoyl-CoA <=> Acetoacetyl-CoA. (S)-3-Hydroxybutanoyl-CoA + NADP+ <=> Acetoacetyl-CoA + NADPH + H+ (R01976, EC 1.1.1.157). Catalysed by 3-hydroxybutyryl-CoA dehydrogenase: acsn021_37530.
- Glutaconyl-1-CoA => Crotonoyl-CoA. Glutaconyl-1-CoA <=> Crotonoyl-CoA + CO2 (R03028, EC 1.3.8.6, 7.2.4.5). Catalysed by carboxybiotin decarboxylase: acsn021_26680, acsn021_39950; glutaconyl-CoA/methylmalonyl-CoA decarboxylase subunit gamma: acsn021_26690; glutaconyl-CoA/methylmalonyl-CoA decarboxylase subunit delta: acsn021_26700.

This pathway is Butanoate metabolism - Anaerocolumna cellulosilytica.
KEGG pathway acel00650
Class: Metabolism > Carbohydrate metabolism
